Cell wall organisation > Casparian strip formation > SCHENGEN (SGN) signal transduction chain > receptor-like protein kinase (SGN1)
Cucumis sativus, MapMan bin assignment (MapMan store resource 536)

Identifier: 21.10.1.4
Parent bin: Cell wall organisation > Casparian strip formation > SCHENGEN (SGN) signal transduction chain

Genes assigned to this bin (1):
- csav3_4g006980
